Organism: Rattus norvegicus (translated from human by orthology)
Evidence: text mining, prediction, high-throughput screens or automatic expansion of pathway diagrams; not curated as such by hand

Text-mined or predicted regulation:
Mitf induces transcription of [this gene product] [ExTRI; PMID 19321441, 23379601]
A0A0G2JSI8 regulates transcription of [this gene product] [HTRIdb, ReMap, DoRothEA confidence D; PMID 20610535]
A6HDD5 induces transcription of [this gene product] [ExTRI, GEREDB; PMID 12775767]
A6HJ62 induces transcription of [this gene product] [ExTRI; PMID 16728495]
Cebpb (CCAAT/enhancer-binding protein beta) induces transcription of [this gene product] [ExTRI, ReMap, DoRothEA confidence D; PMID 22689263]
Fosl2 represses transcription of [this gene product] [GEREDB; PMID 17446180]
Gata4 (Transcription factor GATA-4) induces transcription of [this gene product] [ExTRI; PMID 12775767]
Mef2a induces transcription of [this gene product] [ExTRI; PMID 19321441]
Nfatc1 induces transcription of [this gene product] [ExTRI; PMID 19321441]
Nr1h3 induces transcription of [this gene product] [ExTRI; PMID 20176747]
Prdm16 induces transcription of [this gene product] [GEREDB; PMID 17618855]
Sp1 (Transcription factor Sp1) induces transcription of [this gene product] [ExTRI; PMID 9628590]
Sp3 induces transcription of [this gene product] [ExTRI; PMID 9628590]
Ttf1 induces transcription of [this gene product] [ExTRI; PMID 11145743]
Transcription factors without a cited paper, each regulates transcription of [this gene product]: A0A8I5ZMQ8, A6KC47, Esr1, Gata3, Hnf4a, Runx1, Tfap2c [PAZAR, DoRothEA confidence D]; A6HB98, A6HC66, Arnt, Lhx2, Ncoa3, Nme2, Nr3c1, Otx2, Pax6, Pgr, Znf750 [ReMap, DoRothEA confidence D]; Ep300 [ENCODE-distal]; Foxa1 [PAZAR, ReMap, DoRothEA confidence B]; Pax8 [RegNetwork, TRED, DoRothEA confidence D]
Transcription factors without a cited paper, each represses transcription of [this gene product]: Jun [TFactS, TRRD, DoRothEA confidence D]

Target: Dio2
Identifier: P70551
Protein name: Type II iodothyronine deiodinase